purine deoxyribonucleosides salvage

Organism: Ostreococcus lucimarinus
Source: OlucimarinusCyc enzyme list, placed on PMN pathways by enzyme name (computationally predicted pathway/genome database)

Identifier: PWY-7224
Pathway class: Metabolic Clusters; Purine Nucleotide Salvage
Evidence in the reference record: experimental

Summary (from the reference record of this pathway):
General Background Deoxyribonucleotides are synthesised de novo at the diphosphate level through reduction of the 2’-hydroxyl group of the corresponding ribonucleotides (see adenosine deoxyribonucleotides de novo biosynthesis II and guanosine deoxyribonucleotides de novo biosynthesis II). This reduction is mediated by the key enzyme ribonucleoside-diphosphate reductase. The de novo synthesis of ribonucleotides is very expensive, and organisms have adapted to salvage potential precursors from their environment. Since nucleotides can not be imported into the cell due to the negative charge of the phosphate groups, salvage is limited to free bases and nucleosides. Salvage is very important for many types of organisms and cells. It has been shown that in quiescent or terminally differentiated mammalian cells, resting in the G0 phase, ribonucleotide reductase is not produced due to a block during transcription and the cells rely on salvage for deoxyribonucleotides for DNA repair [PMID 3044582, 1696835]. Similarly, the salvage pathway is the sole provider of deoxyribonucleotides to be used in DNA repair or mitochondrial DNA replication in G1 cells. The deoxyribonucleosides enter through the cell membrane by facilitated diffusion via a low affinity, high capacity, non-concentrative nucleoside carrier protein with a wide specificity, possessed by almost all animal cells [PMID 3048401]. The next step in the salvage pathway is the phosphorylation of the nucleosides to monophosphates. Once phosphorylation occurs, the nucleotides are trapped intracellularly due to their negative charge. About This Pathway The salvage of purine deoxynucleosides to deoxynucleotides is common, but not universal. For example, the yeast Saccharomyces cerevisiae does not have the enzymes that phosphorylate purine deoxynucleosides to deoxynucleoside monophopsphates, and thus is not able to utilize this salvage pathway. Mammalian cells contain four principal nucleoside kinase salvage enzymes, namely deoxycytidine kinase (DCK, EC 2.7.1.74), thymidine kinases 1 and 2 (TK1 and TK2, EC 2.7.1.21), and deoxyguanosine kinase (DGUOK, EC 2.7.1.113). In addition, adenosine kinase (ADK, EC 2.7.1.20) should also be considered a deoxyribonucleoside salvage enzyme, because it is can phosphorylate 2'-deoxyadenosine, although with much lower efficiency that the other enzymes [PMID 7494863]. The phosphorylation of purine deoxyribonucleosides in mammalian cells is mediated predominantly by two of these enzymes, the cytosolic deoxycytidine kinase (DCK) and the mitochondrial deoxyguanosine kinase (DGUOK). The mitochondrial deoxyguanosine kinase is responsible for phosphorylation of purine deoxyribonucleosides in the mitochondrial matrix. It phosphorylate 2'-deoxyguanosine and 2'-deoxyinosine with high affinity (Km < 25 μM) and 2'-deoxyadenosine with lower affinity (Km > 60 μM) [PMID 6295492]. Despite of its name, deoxycytidine kinase catalyzes the phosphorylation of not only 2'-deoxycytidine but also 2'-deoxyadenosine and 2'-deoxyguanosine [PMID 3030413, 7494863]. The enzyme can utilize either ATP or UTP as phosphoryl donors, and based on comparison of in vitro kinetic data of cytarabine phosphorylation by both compounds it has been suggested that UTP is the in vivo relevant donor [PMID 2021937, 1406603]. While there do not appear to exist dedicated enzymes that catalyze the phosphorylation of deoxyribonucleoside 5'-monophosphates to the diphosphate form, the enzymes that catalyze the phosphorylation of ribonucleoside monophosphates, namely adenylate kinase (EC 2.7.4.3) and guanylate kinase (EC 2.7.4.8), appear to also catalyze the reaction with the deoxynucleotides in all species studied so far [PMID 11008000]. Once the diphosphate forms are generated, they are phosphorylated to the triphosphate forms by the broad-substrate range nucleoside-diphosphate kinase (EC 2.7.4.6) [PMID 1659321, 12009894].

Steps:
1. 2'-deoxyadenosine + ATP => H+ + dAMP + ADP (EC 2.7.1.74, 2.7.1.76, 2.7.1.145; DEOXYADENOSINE-KINASE-RXN)
   enzyme: 2'-deoxyadenosine kinase, encoded by EUGENE1.1.0200013060, E_GWEUK.2.405.1
2. ATP + dAMP => ADP + dADP (EC 2.7.4.13, 2.7.4.11; DEOXYADENYLATE-KINASE-RXN)
   no enzyme is linked to this step in the database
3. ATP + dADP => ADP + dATP (EC 2.7.4.6; DADPKIN-RXN)
   no enzyme is linked to this step in the database
4. 2'-deoxyguanosine + ATP => H+ + dGMP + ADP (EC 2.7.1.74, 2.7.1.113, 2.7.1.145; DEOXYGUANOSINE-KINASE-RXN)
   enzyme: 2'-deoxyguanosine kinase, encoded by EUGENE1.1.0200013060, E_GWEUK.2.405.1
5. ATP + dGMP <=> ADP + dGDP (EC 2.7.4.13, 2.7.4.12; GMKALT-RXN)
   no enzyme is linked to this step in the database
6. ATP + dGDP => ADP + dGTP (EC 2.7.4.6; DGDPKIN-RXN)
   no enzyme is linked to this step in the database

Genes (2): EUGENE1.1.0200013060, E_GWEUK.2.405.1
